Galactose metabolism in Mycobacterium nebraskense
Subsystem of 244292.6 (emmamglass/ProbioticsAndWomensHealth), a genome-scale metabolic model of Mycobacterium nebraskense. It holds 19 reactions and 23 genes.
The model file names no subsystems; reactions are grouped by the subsystem or pathway that their identifiers have in BiGG, VMH, KEGG or MetaCyc, so a group may be only a fragment of its pathway.
The model names genes by KEGG entries, such as halu:HUG12_21325. These are probably homologs, not this organism's own genes.

- UDP-glucose <=> UDP-galactose in the cytosol. 4-epimerase (EC 5.1.3.2), encoded by halu:HUG12_21325 or mkn:MKAN_12610 or sva:SVA_2032 or mit:OCO_24970 or erf:FIU90_05980 or adg:Adeg_1969 or sfu:Sfum_0803 or rul:UC8_24940 or bcet:V910_101259 or mpa:MAP_2967c or kfl:Kfla_2495 or mmal:CKJ54_21600 or mdn:JT25_008190.
- UDP-glucose + D-Galactose 1-phosphate <=> UDP-galactose + Glucose-1-phosphate in the cytosol. UDPglucose:alpha-D-galactose-1-phosphate uridylyltransferase (EC 2.7.7.12), encoded by mfj:MFLOJ_26510.
- UDP-galactose <=> UDP-D-galacto-1,4-furanose in the cytosol. UDP-D-galactopyranose furanomutase (EC 5.4.99.9), encoded by myo:OEM_02230.
- Manninotriose + H2O <=> Galactose + Melibiose in the cytosol. Manninotriose Galactohydrolase (EC 3.2.1.22), encoded by kit:CFP65_0498.
- Galactose + ATP <=> D-Galactose 1-phosphate + ADP + H+ in the cytosol. ATP:D-galactose 1-phosphotransferase (EC 2.7.1.6), encoded by mit:OCO_44460.
- Galactosylglycerol + H2O <=> Glycerol + Galactose in the cytosol. Galactosylglycerol Galactohydrolase (EC 3.2.1.22), encoded by kit:CFP65_0498.
- Melibiitol + H2O <=> Sorbitol + Galactose in the cytosol. Melibiitol Galactohydrolase (EC 3.2.1.22), encoded by kit:CFP65_0498.
- Epimelibiose + H2O <=> D-Mannose + Galactose in the cytosol. Epimelibiose Galactohydrolase (EC 3.2.1.22), encoded by kit:CFP65_0498.
- Galactinol + H2O <=> Galactose + L-Inositol in the cytosol. 3-O-Alpha-D-Galactosyl-1D-Myo-Inositol Galactohydrolase (EC 3.2.1.22), encoded by kit:CFP65_0498.
- Melibiose + H2O <=> alpha-D-Galactose + ALPHA-D-GLUCOSE in the cytosol. Melibiose Galactohydrolase (EC 3.2.1.22), encoded by kit:CFP65_0498.
- Melitose + H2O <=> Sucrose + alpha-D-Galactose in the cytosol. R06070 (EC 3.2.1.-, 3.2.1.22), encoded by kit:CFP65_0498.
- H2O + Sucrose <=> D-Fructose + ALPHA-D-GLUCOSE in the cytosol. Sucrose Alpha-Glucohydrolase (EC 3.2.1.10, 3.2.1.20, 3.2.1.26), encoded by mav:MAV_1700 or dco:SAMEA4475696_1400.
- Stachyose + H2O <=> Melitose + alpha-D-Galactose in the cytosol. R03634 (EC 3.2.1.22), encoded by kit:CFP65_0498.
- D-Galactonate => 2-Dehydro-3-deoxy-D-galactonate + H2O in the cytosol. D-Galactonate hydro-lyase (EC 4.2.1.6), encoded by micg:GJV80_13675.
- D-Tagatose 6-phosphate + CTP <=> D-Tagatose 1,6-biphosphate + H+ + CDP in the cytosol. CTP:D-Tagatose 6-phosphate 1-phosphotransferase (EC 2.7.1.11), encoded by mkn:MKAN_04160.
- ITP + D-Tagatose 6-phosphate <=> H+ + IDP + D-Tagatose 1,6-biphosphate in the cytosol. ITP:D-Tagatose 6-phosphate 1-phosphotransferase (EC 2.7.1.11), encoded by mkn:MKAN_04160.
- UTP + D-Tagatose 6-phosphate <=> UDP + H+ + D-Tagatose 1,6-biphosphate in the cytosol. UTP:D-Tagatose 6-phosphate 1-phosphotransferase (EC 2.7.1.11), encoded by mkn:MKAN_04160.
- ATP + D-Tagatose 6-phosphate <=> ADP + H+ + D-Tagatose 1,6-biphosphate in the cytosol. ATP:D-tagatose-6-phosphate 1-phosphotransferase (EC 2.7.1.11, 2.7.1.144, 2.7.1.56), encoded by mkn:MKAN_04160 or mshg:MSG_01565.
- Dulcose + NAD <=> D-Tagatose + NADH + H+ in the cytosol. Galactitol:NAD+ 2-oxidoreductase (EC 1.1.1.16), encoded by malu:KU6B_04600.